Organism: Setaria italica
Source: MapMan bin assignment (PLAZA 5.0)

Genes assigned to this bin (1):
- Seita.5G350700

MapMan bin: Cell cycle organisation > germline development > embryogenesis > regulatory factor (GCD1)
Identifier: 13.7.4.3
Parent bin: Cell cycle organisation > germline development > embryogenesis
